A KEGG organism pathway
Organism: Ursus americanus (American black bear) (Eukaryotes > Animals > Mammals > Carnivora)
Derived from the reference map by orthology, which does not show that the pathway is active here.

Interactions and regulation (reference wiring, genes placed by orthology):
  Key: -> activation, -| inhibition, => induced expression, =| repressed expression, --- binding, -+- dissociation, ..> indirect effect, -/- lost interaction, ... state change.
  TNF => VCAM1; SELE; ICAM1
  FASLG -> FAS (binding/association)
  TWF2 -> MYD88
  THOP1 -| KNG1
  IFNG => ICAM1; IDO2/IDO1
  F2RL1 -> GNAQ
  GNAQ -> PLCB3 group (PLCB3, PLCB1, PLCB4, PLCB2) (indirect effect)
  PLCB3 group -> PRKCA/PRKCB/PRKCG (indirect effect) via Calcium cation

Genes:
  IDO2 (123780297): indoleamine 2,3-dioxygenase 2 isoform X1 [K00463; EC 1.13.11.52]
  IDO1 (123780317): indoleamine 2,3-dioxygenase 1 [K00463; EC 1.13.11.52]
  THOP1 (123793979): thimet oligopeptidase isoform X1 [K01392; EC 3.4.24.15]
  PRKCA (123803224): protein kinase C alpha type isoform X1 [K02677; EC 2.7.11.13]
  TNF (123791076): tumor necrosis factor [K03156]
  KNG1 (123801268): kininogen-1 isoform X1 [K03898]
  F2RL1 (123791555): proteinase-activated receptor 2 isoform X1 [K04234]
  FASLG (123803052): tumor necrosis factor ligand superfamily member 6 [K04389]
  FAS (123795545): tumor necrosis factor receptor superfamily member 6 [K04390]
  IL1B (123799741): interleukin-1 beta [K04519]
  GNAQ (123781527): guanine nucleotide-binding protein G(q) subunit alpha isoform X1 [K04634]
  IFNG (123787294): interferon gamma [K04687]
  MYD88 (123792836): myeloid differentiation primary response protein MyD88 [K04729]
  IL6 (123788681): interleukin-6 [K05405]
  IL12A (123801580): interleukin-12 subunit alpha [K05406]
  IL12B (123788629): interleukin-12 subunit beta [K05425]
  IL10 (123785865): interleukin-10 [K05443]
  IL18 (123792571): interleukin-18 isoform X1 [K05482]
  PLCB3 (123778465): 1-phosphatidylinositol 4,5-bisphosphate phosphodiesterase beta-3 [K05858; EC 3.1.4.11]
  PLCB1 (123799710): 1-phosphatidylinositol 4,5-bisphosphate phosphodiesterase beta-1 isoform X1 [K05858; EC 3.1.4.11]
  PLCB4 (123799736): 1-phosphatidylinositol 4,5-bisphosphate phosphodiesterase beta-4 [K05858; EC 3.1.4.11]
  PLCB2 (123804253): 1-phosphatidylinositol 4,5-bisphosphate phosphodiesterase beta-2 isoform X1 [K05858; EC 3.1.4.11]
  LAMA4 (123792966): laminin subunit alpha-4 isoform X1 [K06241]
  ICAM1 (123777616): intercellular adhesion molecule 1 [K06490]
  SELE (123792517): E-selectin [K06494]
  VCAM1 (123795153): vascular cell adhesion protein 1 [K06527]
  APOA1 (123792594): apolipoprotein A-I [K08757]
  TWF2 (123798725): toll-like receptor 9 [K10161]
  NPPA (123779108): natriuretic peptides A [K12334]
  123783604: hemoglobin subunit alpha [K13822]
  123783672: hemoglobin subunit alpha [K13822]
  123803736: hemoglobin subunit beta isoform X1 [K13823]
  123803746: hemoglobin subunit beta [K13823]
  PRKCB (123778823): protein kinase C beta type isoform X1 [K19662; EC 2.7.11.13]
  PRKCG (123786995): protein kinase C gamma type [K19663; EC 2.7.11.13]

The pathway described above: African trypanosomiasis - Ursus americanus (American black bear)
KEGG pathway uar05143
Class: Human Diseases > Infectious disease: parasitic
